A KEGG organism pathway
Organism: Nocardia vulneris (Prokaryotes > Bacteria > Actinomycetota > Nocardia)
Projected from a reference pathway through KEGG orthologs, so not all of it need apply to this organism.
Only part of this genome's gene assignments is listed here.

Reaction sequence 1 (genes listed for only part of it)
(1) Phosphoenolpyruvate + D-Erythrose 4-phosphate => 2-Dehydro-3-deoxy-D-arabino-heptonate 7-phosphate. Phosphoenolpyruvate + D-Erythrose 4-phosphate + H2O <=> 2-Dehydro-3-deoxy-D-arabino-heptonate 7-phosphate + Orthophosphate (R01826, EC 2.5.1.54). Catalysed by 3-deoxy-7-phosphoheptulonate synthase: V7968_15410.
(2) 2-Dehydro-3-deoxy-D-arabino-heptonate 7-phosphate => 3-Dehydroquinate. 2-Dehydro-3-deoxy-D-arabino-heptonate 7-phosphate <=> 3-Dehydroquinate + Orthophosphate (R03083, EC 4.2.3.4). Catalysed by 3-dehydroquinate synthase: aroB (V7968_36215).
(3) 3-Dehydroquinate <=> 3-Dehydroshikimate. 3-Dehydroquinate <=> 3-Dehydroshikimate + H2O (R03084, EC 4.2.1.10). Catalysed by 3-dehydroquinate dehydratase II: aroQ (V7968_06130).
(4) 3-Dehydroshikimate <=> Shikimate. Reaction R02413.
(5) Shikimate => Shikimate 3-phosphate. Reaction R02412.
(6) Shikimate 3-phosphate <=> 5-O-(1-Carboxyvinyl)-3-phosphoshikimate. Phosphoenolpyruvate + Shikimate 3-phosphate <=> Orthophosphate + 5-O-(1-Carboxyvinyl)-3-phosphoshikimate (R03460, EC 2.5.1.19). Catalysed by 3-phosphoshikimate 1-carboxyvinyltransferase: aroA (V7968_42710).
(7) 5-O-(1-Carboxyvinyl)-3-phosphoshikimate => Chorismate. 5-O-(1-Carboxyvinyl)-3-phosphoshikimate <=> Chorismate + Orthophosphate (R01714, EC 4.2.3.5). Catalysed by chorismate synthase: aroC (V7968_36205).

Further reactions
* 1-(2-Carboxyphenylamino)-1-deoxy-D-ribulose 5-phosphate <=> Indoleglycerol phosphate. 1-(2-Carboxyphenylamino)-1-deoxy-D-ribulose 5-phosphate <=> Indoleglycerol phosphate + CO2 + H2O (R03508, EC 4.1.1.48). Catalysed by indole-3-glycerol phosphate synthase: trpC (V7968_20130).
* Indoleglycerol phosphate <=> L-Tryptophan. L-Serine + Indoleglycerol phosphate <=> L-Tryptophan + D-Glyceraldehyde 3-phosphate + H2O (R02722, EC 4.2.1.20). Catalysed by tryptophan synthase alpha chain: trpA (V7968_20140).
* Prephenate => Phenylpyruvate. Prephenate <=> Phenylpyruvate + H2O + CO2 (R01373, EC 4.2.1.51). Catalysed by prephenate dehydratase: pheA (V7968_07855).
* Phenylpyruvate <=> L-Phenylalanine. L-Phenylalanine + 2-Oxoglutarate <=> Phenylpyruvate + L-Glutamate (R00694, EC 2.6.1.1). Catalysed by aspartate aminotransferase: V7968_31560.
* 3-(4-Hydroxyphenyl)pyruvate <=> L-Tyrosine. L-Tyrosine + 2-Oxoglutarate <=> 3-(4-Hydroxyphenyl)pyruvate + L-Glutamate (R00734, EC 2.6.1.1). Catalysed by aspartate aminotransferase: V7968_31560.
* L-Arogenate => L-Phenylalanine. L-Arogenate <=> L-Phenylalanine + H2O + CO2 (R00691, EC 4.2.1.51). Catalysed by prephenate dehydratase: pheA.
* Indoleglycerol phosphate <=> Indole. Indoleglycerol phosphate <=> Indole + D-Glyceraldehyde 3-phosphate (R02340, EC 4.2.1.20). Catalysed by tryptophan synthase alpha chain: trpA.
* Indole => L-Tryptophan. L-Serine + Indole <=> L-Tryptophan + H2O (R00674, EC 4.2.1.20). Catalysed by tryptophan synthase alpha chain: trpA.

The pathway described above: Phenylalanine, tyrosine and tryptophan biosynthesis - Nocardia vulneris
KEGG pathway nvu00400
Class: Metabolism > Amino acid metabolism
